Bostr.25993s0141 targets
Boechera stricta, PlantRegMap

Method: promoter scan with the factor's binding motif, no further support

Genes with the motif in their promoter (637):
Bostr.0124s0057, Bostr.0124s0058, Bostr.0124s0087, Bostr.0124s0088, Bostr.0124s0178, Bostr.0556s0013, Bostr.0556s0365, Bostr.0556s0392, Bostr.0556s0417, Bostr.0556s0430, Bostr.0556s0449, Bostr.0556s0561, Bostr.0556s0577, Bostr.0556s0607, Bostr.0556s0658, Bostr.0556s0744, Bostr.0556s0785, Bostr.0556s0791, Bostr.0568s0015, Bostr.0568s0057, Bostr.0568s0072, Bostr.0568s0097, Bostr.0568s0157, Bostr.0568s0160, Bostr.0568s0212,
Bostr.0568s0258, Bostr.0568s0270, Bostr.0568s0293, Bostr.0568s0314, Bostr.0568s0403, Bostr.0568s0422, Bostr.0568s0510, Bostr.0597s0038, Bostr.0597s0055, Bostr.0597s0122, Bostr.0597s0135, Bostr.0597s0175, Bostr.0597s0176, Bostr.0597s0178, Bostr.0597s0181, Bostr.0697s0016, Bostr.0697s0124, Bostr.10040s0042, Bostr.10040s0060, Bostr.10040s0105, Bostr.10040s0201, Bostr.10040s0208, Bostr.10040s0315, Bostr.10040s0345, Bostr.10040s0346,
Bostr.10058s0027, Bostr.10064s0010, Bostr.10064s0039, Bostr.10064s0057, Bostr.10064s0067, Bostr.10199s0006, Bostr.10199s0015, Bostr.10199s0047, Bostr.10273s0030, Bostr.10273s0038, Bostr.10273s0150, Bostr.10273s0151, Bostr.10273s0181, Bostr.10273s0212, Bostr.10273s0236, Bostr.10273s0237, Bostr.10273s0250, Bostr.10273s0268, Bostr.10273s0312, Bostr.10273s0334, Bostr.10273s0342, Bostr.10273s0408, Bostr.10273s0486, Bostr.1040s0016, Bostr.1040s0023,
Bostr.10689s0093, Bostr.10689s0108, Bostr.11568s0001, Bostr.11568s0028, Bostr.11568s0048, Bostr.11793s0019, Bostr.11793s0021, Bostr.12302s0004, Bostr.12302s0054, Bostr.12302s0069, Bostr.12302s0083, Bostr.12302s0097, Bostr.12302s0132, Bostr.12659s0016, Bostr.12659s0080, Bostr.12659s0088, Bostr.12659s0130, Bostr.12659s0159, Bostr.12659s0165, Bostr.12659s0237, Bostr.12659s0247, Bostr.12659s0281, Bostr.12659s0288, Bostr.12659s0295, Bostr.12659s0302,
Bostr.12659s0310, Bostr.12659s0360, Bostr.12722s0007, Bostr.13083s0004, Bostr.13129s0027, Bostr.13129s0051, Bostr.13129s0081, Bostr.13129s0219, Bostr.13129s0340, Bostr.13129s0368, Bostr.13129s0386, Bostr.13129s0423, Bostr.13129s0432, Bostr.13129s0450, Bostr.13158s0010, Bostr.13158s0021, Bostr.13158s0055, Bostr.13158s0211, Bostr.13158s0242, Bostr.13158s0252, Bostr.13158s0253, Bostr.13158s0292, Bostr.13158s0300, Bostr.13158s0304, Bostr.13158s0308,
Bostr.13158s0319, Bostr.13158s0320, Bostr.13158s0333, Bostr.13158s0344, Bostr.13175s0006, Bostr.13175s0011, Bostr.13175s0096, Bostr.13208s0001, Bostr.13208s0002, Bostr.13208s0056, Bostr.13208s0057, Bostr.13404s0035, Bostr.13404s0055, Bostr.13671s0015, Bostr.13671s0017, Bostr.13671s0043, Bostr.13671s0084, Bostr.13671s0105, Bostr.13671s0152, Bostr.13671s0197, Bostr.13671s0257, Bostr.13671s0280, Bostr.13671s0344, Bostr.13671s0368, Bostr.13671s0396,
Bostr.13671s0398, Bostr.13671s0458, Bostr.13671s0463, Bostr.13839s0002, Bostr.14419s0050, Bostr.14547s0007, Bostr.1460s0010, Bostr.1460s0027, Bostr.1460s0091, Bostr.1460s0171, Bostr.14881s0009, Bostr.14881s0012, Bostr.15654s0045, Bostr.15654s0085, Bostr.15697s0031, Bostr.15697s0038, Bostr.15697s0061, Bostr.15697s0067, Bostr.15697s0140, Bostr.15697s0143, Bostr.15697s0236, Bostr.15697s0237, Bostr.15697s0308, Bostr.15697s0316, Bostr.15697s0374,
Bostr.15697s0375, Bostr.15697s0442, Bostr.15697s0446, Bostr.15774s0030, Bostr.15774s0040, Bostr.15774s0059, Bostr.15774s0193, Bostr.15774s0227, Bostr.15774s0236, Bostr.15774s0237, Bostr.15774s0240, Bostr.15774s0269, Bostr.15774s0303, Bostr.16335s0044, Bostr.17208s0001, Bostr.17584s0013, Bostr.1774s0036, Bostr.17775s0015, Bostr.17783s0001, Bostr.17783s0002, Bostr.18214s0001, Bostr.18351s0096, Bostr.18351s0109, Bostr.18351s0223, Bostr.18351s0291,
Bostr.18351s0323, Bostr.18351s0436, Bostr.18473s0011, Bostr.18473s0056, Bostr.18473s0189, Bostr.18473s0218, Bostr.18473s0301, Bostr.18473s0336, Bostr.18473s0337, Bostr.18473s0342, Bostr.18473s0354, Bostr.19046s0026, Bostr.19046s0027, Bostr.19046s0055, Bostr.19046s0104, Bostr.19412s0006, Bostr.19424s0069, Bostr.19424s0110, Bostr.19424s0129, Bostr.19424s0267, Bostr.19424s0279, Bostr.19424s0288, Bostr.19424s0306, Bostr.19424s0371, Bostr.19424s0379,
Bostr.19424s0409, Bostr.19424s0528, Bostr.19424s0581, Bostr.19424s0624, Bostr.19424s0662, Bostr.19424s0682, Bostr.19424s0693, Bostr.19424s0758, Bostr.19424s0771, Bostr.19424s0772, Bostr.19424s0778, Bostr.19424s0973, Bostr.19424s1109, Bostr.19424s1128, Bostr.19427s0004, Bostr.19427s0028, Bostr.19427s0044, Bostr.19427s0061, Bostr.20055s0007, Bostr.20129s0094, Bostr.20129s0095, Bostr.20129s0128, Bostr.20129s0177, Bostr.20129s0178, Bostr.20129s0225,
Bostr.20129s0231, Bostr.20129s0237, Bostr.20129s0249, Bostr.20129s0264, Bostr.20129s0291, Bostr.20129s0292, Bostr.20129s0336, Bostr.20129s0351, Bostr.20129s0447, Bostr.20129s0469, Bostr.20129s0498, Bostr.2021s0069, Bostr.2021s0092, Bostr.20505s0105, Bostr.20505s0117, Bostr.20505s0157, Bostr.20558s0001, Bostr.20903s0048, Bostr.20903s0101, Bostr.20903s0113, Bostr.20903s0114, Bostr.20903s0166, Bostr.20903s0167, Bostr.20903s0178, Bostr.20903s0186,
Bostr.20910s0012, Bostr.20910s0013, Bostr.2128s0020, Bostr.2128s0036, Bostr.2128s0039, Bostr.2128s0076, Bostr.2128s0087, Bostr.2128s0094, Bostr.2128s0134, Bostr.21879s0002, Bostr.2199s0037, Bostr.22157s0113, Bostr.22157s0119, Bostr.22157s0122, Bostr.22157s0143, Bostr.22157s0180, Bostr.22252s0063, Bostr.22252s0106, Bostr.22252s0136, Bostr.22252s0193, Bostr.22252s0194, Bostr.22252s0216, Bostr.22252s0225, Bostr.22252s0262, Bostr.22252s0284,
Bostr.22252s0332, Bostr.23794s0003, Bostr.23794s0047, Bostr.23794s0252, Bostr.23794s0258, Bostr.23794s0299, Bostr.23794s0301, Bostr.23794s0364, Bostr.23794s0365, Bostr.23794s0405, Bostr.23794s0407, Bostr.23794s0419, Bostr.23794s0477, Bostr.23794s0558, Bostr.23794s0573, Bostr.23794s0632, Bostr.23794s0684, Bostr.23794s0701, Bostr.23794s0737, Bostr.23794s0768, Bostr.23794s0796, Bostr.23794s0854, Bostr.2392s0014, Bostr.2392s0057, Bostr.2392s0064,
Bostr.24281s0001, Bostr.24513s0020, Bostr.24513s0028, Bostr.24513s0174, Bostr.24513s0213, Bostr.25219s0024, Bostr.25219s0057, Bostr.25219s0063, Bostr.25219s0253, Bostr.25219s0299, Bostr.25219s0334, Bostr.25219s0368, Bostr.25453s0001, Bostr.25463s0057, Bostr.25463s0119, Bostr.25463s0181, Bostr.25463s0190, Bostr.25463s0200, Bostr.25463s0228, Bostr.25463s0257, Bostr.25463s0262, Bostr.25463s0271, Bostr.25463s0287, Bostr.25463s0288, Bostr.25463s0315,
Bostr.25463s0338, Bostr.25463s0343, Bostr.25463s0360, Bostr.25463s0361, Bostr.25463s0413, Bostr.25494s0019, Bostr.25494s0026, Bostr.25494s0048, Bostr.25494s0049, Bostr.25542s0011, Bostr.25542s0012, Bostr.25542s0026, Bostr.25542s0050, Bostr.25542s0093, Bostr.25542s0121, Bostr.25542s0133, Bostr.25542s0170, Bostr.25542s0201, Bostr.25542s0239, Bostr.25570s0006, Bostr.2570s0005, Bostr.2570s0073, Bostr.2570s0169, Bostr.2570s0219, Bostr.2570s0235,
Bostr.2570s0309, Bostr.25993s0006, Bostr.25993s0050, Bostr.25993s0149, Bostr.25993s0188, Bostr.25993s0272, Bostr.25993s0357, Bostr.25993s0358, Bostr.25993s0380, Bostr.25993s0421, Bostr.25993s0452, Bostr.25993s0516, Bostr.25993s0520, Bostr.25993s0530, Bostr.2618s0062, Bostr.26527s0011, Bostr.26527s0015, Bostr.26527s0030, Bostr.26527s0079, Bostr.26527s0121, Bostr.26527s0280, Bostr.26527s0282, Bostr.26527s0283, Bostr.26527s0319, Bostr.26527s0320,
Bostr.26527s0324, Bostr.26527s0391, Bostr.26527s0420, Bostr.26613s0001, Bostr.26613s0007, Bostr.26675s0057, Bostr.26675s0089, Bostr.26675s0128, Bostr.26675s0155, Bostr.26675s0180, Bostr.26675s0203, Bostr.26675s0221, Bostr.26675s0240, Bostr.26675s0282, Bostr.26675s0288, Bostr.26675s0336, Bostr.26675s0379, Bostr.26675s0405, Bostr.26833s0018, Bostr.26833s0051, Bostr.26833s0074, Bostr.26833s0128, Bostr.26833s0139, Bostr.26833s0195, Bostr.26833s0243,
Bostr.26833s0244, Bostr.26833s0260, Bostr.26833s0280, Bostr.26833s0360, Bostr.26833s0373, Bostr.26833s0533, Bostr.26833s0549, Bostr.26833s0562, Bostr.26833s0580, Bostr.26833s0599, Bostr.26833s0760, Bostr.26833s0763, Bostr.26833s0851, Bostr.26833s0892, Bostr.26833s0953, Bostr.26959s0006, Bostr.26959s0140, Bostr.26959s0253, Bostr.26959s0255, Bostr.26959s0262, Bostr.26959s0339, Bostr.26959s0341, Bostr.26959s0400, Bostr.26959s0415, Bostr.26959s0437,
Bostr.27895s0008, Bostr.27895s0027, Bostr.27895s0038, Bostr.27895s0080, Bostr.27895s0088, Bostr.27895s0099, Bostr.27895s0136, Bostr.27895s0154, Bostr.27991s0016, Bostr.27991s0044, Bostr.27991s0054, Bostr.27991s0139, Bostr.28243s0012, Bostr.28625s0014, Bostr.28625s0036, Bostr.28625s0051, Bostr.28625s0075, Bostr.28625s0120, Bostr.28625s0155, Bostr.28625s0164, Bostr.28625s0190, Bostr.28625s0191, Bostr.28625s0297, Bostr.28794s0006, Bostr.28794s0029,
Bostr.2902s0017, Bostr.2902s0056, Bostr.2902s0123, Bostr.2902s0223, Bostr.2902s0251, Bostr.2902s0254, Bostr.2902s0268, Bostr.2902s0309, Bostr.2902s0320, Bostr.2902s0333, Bostr.2902s0386, Bostr.29044s0001, Bostr.29044s0093, Bostr.29223s0003, Bostr.29223s0012, Bostr.29223s0073, Bostr.29223s0104, Bostr.29223s0152, Bostr.29223s0153, Bostr.29246s0040, Bostr.29268s0009, Bostr.29344s0013, Bostr.29505s0032, Bostr.2978s0002, Bostr.29808s0003,
Bostr.29827s0008, Bostr.29827s0042, Bostr.29827s0134, Bostr.29827s0136, Bostr.29827s0180, Bostr.29827s0196, Bostr.29827s0265, Bostr.2983s0132, Bostr.2983s0160, Bostr.2983s0174, Bostr.30057s0029, Bostr.30057s0073, Bostr.30275s0124, Bostr.30275s0370, Bostr.30275s0379, Bostr.30275s0453, Bostr.3053s0005, Bostr.3148s0122, Bostr.3148s0245, Bostr.3148s0246, Bostr.3148s0280, Bostr.3288s0038, Bostr.3288s0101, Bostr.3288s0123, Bostr.3288s0128,
Bostr.3288s0154, Bostr.3359s0074, Bostr.3359s0075, Bostr.3359s0127, Bostr.3640s0110, Bostr.3640s0136, Bostr.3640s0148, Bostr.3640s0166, Bostr.3640s0170, Bostr.3751s0007, Bostr.3751s0020, Bostr.3877s0029, Bostr.3877s0037, Bostr.4825s0017, Bostr.5022s0003, Bostr.5022s0085, Bostr.5022s0099, Bostr.5022s0144, Bostr.5325s0017, Bostr.5325s0024, Bostr.5325s0051, Bostr.5325s0087, Bostr.5643s0001, Bostr.6251s0051, Bostr.6251s0134,
Bostr.6251s0149, Bostr.6864s0095, Bostr.6864s0123, Bostr.6864s0144, Bostr.6864s0155, Bostr.6864s0165, Bostr.6864s0184, Bostr.6864s0253, Bostr.7128s0011, Bostr.7128s0065, Bostr.7128s0069, Bostr.7128s0073, Bostr.7128s0077, Bostr.7128s0078, Bostr.7128s0082, Bostr.7128s0083, Bostr.7128s0147, Bostr.7128s0208, Bostr.7128s0228, Bostr.7128s0241, Bostr.7128s0266, Bostr.7128s0342, Bostr.7128s0343, Bostr.7128s0414, Bostr.7128s0431,
Bostr.7128s0438, Bostr.7128s0474, Bostr.7128s0510, Bostr.7128s0543, Bostr.7128s0552, Bostr.7128s0557, Bostr.7128s0590, Bostr.7128s0704, Bostr.7199s0005, Bostr.7200s0033, Bostr.7200s0058, Bostr.7200s0059, Bostr.7200s0094, Bostr.7200s0095, Bostr.7200s0134, Bostr.7200s0142, Bostr.7305s0017, Bostr.7339s0001, Bostr.7365s0023, Bostr.7365s0024, Bostr.7365s0054, Bostr.7867s0116, Bostr.7867s0364, Bostr.7867s0439, Bostr.7867s0638,
Bostr.7867s0684, Bostr.7867s0715, Bostr.7867s0821, Bostr.7867s0876, Bostr.7867s0985, Bostr.7867s0987, Bostr.7867s1066, Bostr.7867s1093, Bostr.7867s1193, Bostr.7867s1275, Bostr.7867s1315, Bostr.7867s1445, Bostr.7867s1498, Bostr.7867s1637, Bostr.7903s0019, Bostr.7903s0034, Bostr.7903s0077, Bostr.7903s0080, Bostr.7903s0087, Bostr.7903s0094, Bostr.7903s0128, Bostr.7903s0176, Bostr.8169s0027, Bostr.8169s0043, Bostr.8705s0009,
Bostr.8819s0011, Bostr.8819s0145, Bostr.8819s0161, Bostr.9017s0013, Bostr.9017s0018, Bostr.9345s0029, Bostr.9345s0033, Bostr.9345s0048, Bostr.9345s0070, Bostr.9638s0004, Bostr.9638s0033, Bostr.9758s0001
